# Protein homeostasis > ubiquitin-proteasome system > ubiquitin-fold protein conjugation > ubiquitin conjugation (ubiquitylation) > ubiquitin-ligase E3 activities > RING-domain E3 ligase activities > RING-HC-class E3 ligase

Organism: Acer truncatum
Source: MapMan bin assignment (PLAZA 5.0)

Genes assigned to this bin (31):
Atru.chr1.3993 Atru.chr1.3994 Atru.chr1.488 Atru.chr1.489 Atru.chr10.1917 Atru.chr11.2173 Atru.chr11.2209 Atru.chr11.2212 Atru.chr11.2698 Atru.chr13.552 Atru.chr2.2667 Atru.chr3.2254 Atru.chr3.3889 Atru.chr3.4228 Atru.chr3.505 Atru.chr4.2051 Atru.chr4.963 Atru.chr5.1347 Atru.chr5.1348 Atru.chr5.1706 Atru.chr5.188 Atru.chr6.2440 Atru.chr6.3003 Atru.chr7.501 Atru.chr8.1131
Atru.chr8.1960 Atru.chr8.2231 Atru.chr8.387 Atru.chr9.1958 Atru.chr9.2615 Atru.chr9.292

Identifier: 19.2.2.1.4.3.2
Parent bin: Protein homeostasis > ubiquitin-proteasome system > ubiquitin-fold protein conjugation > ubiquitin conjugation (ubiquitylation) > ubiquitin-ligase E3 activities > RING-domain E3 ligase activities
